D-gluconate degradation in Dothistroma septosporum NZE10

Class: Carbohydrate acid metabolism. Proteins placed by automatic annotation (unreviewed entries).

Member: gluconokinase (EC 2.7.1.12). Genes: DOTSEDRAFT_68843 (N1Q2Y3)
  D-gluconate + ATP = 6-phospho-D-gluconate + ADP + H(+) [RHEA:19433]
